Multi-process regulation > circadian clock system > circadian clock regulator (FIO1)
Erigeron canadensis, MapMan bin assignment (PLAZA 5.0)

Identifier: 27.1.8
Parent bin: Multi-process regulation > circadian clock system

Genes assigned to this bin (1):
- ECA233G1460
